Organism: Chlamydomonas reinhardtii
Source: MapMan bin assignment (MapMan 3, JGI v5.5)

GAP (1):
- CHLRE_08g380250v5 (uncharacterized protein)

Rubisco interacting (4):
CHLRE_04g229300v5 CHLRE_16g649700v5 CHLRE_16g661350v5 CHLRE_17g718950v5

Sedoheptulose bisphosphatase (2):
- CHLRE_03g185550v5 (uncharacterized protein)
- CHLRE_17g699600v5 (uncharacterized protein)

Aldolase (1):
CHLRE_05g234550v5

Rubisco small subunit (2):
- CHLRE_02g120150v5 (uncharacterized protein)
- CHLRE_02g120100v5 (uncharacterized protein)

FBPase (1):
CHLRE_12g510650v5

RPE (1):
CHLRE_12g511900v5

PRK (1):
- CHLRE_12g554800v5 (uncharacterized protein)

Rubisco large subunit (1):
Cre-1.g2717040

MapMan bin: PS > calvin cycle
Identifier: 1.3
Parent bin: PS
Child terms with annotated genes: PS > calvin cycle > GAP (1); PS > calvin cycle > rubisco interacting (4); PS > calvin cycle > sedoheptulose bisphosphatase (2); PS > calvin cycle > aldolase (1); PS > calvin cycle > rubisco small subunit (2); PS > calvin cycle > FBPase (1); PS > calvin cycle > RPE (1); PS > calvin cycle > PRK (1); PS > calvin cycle > rubisco large subunit (1)
